Aromatic amino acid biosynthesis in Xylophilus rhododendri KACC 21265

Genome GCF_009906855.1 (Betaproteobacteria); 16 of 23 orthologous groups present.

- AroG1, 3-deoxy-D-arabino-heptulosonate 7-phosphate (DAHP) synthase (COG0722; EC 2.5.1.54): GT347_RS18585 (WP_160553622.1, 371 aa)
  D-erythrose 4-phosphate + phosphoenolpyruvate + H2O = 7-phospho-2-dehydro-3-deoxy-D-arabino-heptonate + phosphate
- AroB, 3-dehydroquinate synthetase (COG0337; EC 4.2.3.4): GT347_RS09565 (WP_160551734.1, 379 aa)
  7-phospho-2-dehydro-3-deoxy-D-arabino-heptonate = 3-dehydroquinate + phosphate
- AroQ, 3-dehydroquinate dehydratase (COG0757; EC 4.2.1.10): GT347_RS00545 (WP_160550134.1, 158 aa), GT347_RS11295 (WP_160552046.1, 158 aa), GT347_RS23165 (WP_160554436.1, 153 aa)
  3-dehydroquinate = 3-dehydroshikimate + H2O
- AroE, Shikimate 5-dehydrogenase (COG0169; EC 1.1.1.25): GT347_RS18525 (WP_160553611.1, 289 aa)
  shikimate + NADP(+) = 3-dehydroshikimate + NADPH + H(+)
- AroK, Shikimate kinase (COG0703; EC 2.7.1.71): GT347_RS08955 (WP_229722804.1, 172 aa), GT347_RS09570 (WP_160555287.1, 176 aa)
  shikimate + ATP = 3-phosphoshikimate + ADP + H(+)
- AroA, 5-enolpyruvylshikimate-3-phosphate synthase (COG0128; EC 2.5.1.19): GT347_RS19395 (WP_160553764.1, 665 aa)
  3-phosphoshikimate + phosphoenolpyruvate = 5-O-(1-carboxyvinyl)-3-phosphoshikimate + phosphate
- PheA, Chorismate mutase (COG1605; EC 5.4.99.5): GT347_RS19405 (WP_160553765.1, 366 aa)
  chorismate = prephenate
- PheA2, Prephenate dehydratase (COG0077; EC 4.2.1.51): GT347_RS19405 (WP_160553765.1, 366 aa)
  prephenate + H(+) = 3-phenylpyruvate + CO2 + H2O
- TyrA, Prephenate dehydrogenase (COG0287; EC 1.3.1.12): GT347_RS19400 (WP_160555440.1, 292 aa)
  prephenate + NAD(+) = 3-(4-hydroxyphenyl)pyruvate + CO2 + NADH
- TrpE, Anthranilate/para-aminobenzoate synthases component I (COG0147): GT347_RS11925 (WP_160552156.1, 507 aa), GT347_RS14335 (WP_160552822.1, 583 aa)
- PabA, Anthranilate/para-aminobenzoate synthase component II (glutamine amidotransferase) (COG0512): GT347_RS11920 (WP_160552155.1, 192 aa)
- TrpD, Anthranilate phosphoribosyltransferase glycosyltransferase domain (COG0547; EC 2.4.2.18): GT347_RS11915 (WP_160552154.1, 348 aa), GT347_RS26085 (WP_160554960.1, 317 aa)
  N-(5-phospho-beta-D-ribosyl)anthranilate + diphosphate = 5-phospho-alpha-D-ribose 1-diphosphate + anthranilate
- TrpF, Phosphoribosylanthranilate isomerase (COG0135; EC 5.3.1.24): GT347_RS23700 (WP_160554531.1, 236 aa)
  N-(5-phospho-beta-D-ribosyl)anthranilate = 1-(2-carboxyphenylamino)-1-deoxy-D-ribulose 5-phosphate
- TrpC, Indole-3-glycerol phosphate synthase (COG0134; EC 4.1.1.48): GT347_RS11910 (WP_160552153.1, 263 aa)
  1-(2-carboxyphenylamino)-1-deoxy-D-ribulose 5-phosphate + H(+) = (1S,2R)-1-C-(indol-3-yl)glycerol 3-phosphate + CO2 + H2O
- TrpA, Tryptophan synthase alpha chain (COG0159; EC 4.2.1.20): GT347_RS23690 (WP_160554529.1, 269 aa)
  (1S,2R)-1-C-(indol-3-yl)glycerol 3-phosphate + L-serine = D-glyceraldehyde 3-phosphate + L-tryptophan + H2O
- TrpB, Tryptophan synthase beta chain (COG0133; EC 4.2.1.20): GT347_RS23695 (WP_160554530.1, 431 aa)
  (1S,2R)-1-C-(indol-3-yl)glycerol 3-phosphate + L-serine = D-glyceraldehyde 3-phosphate + L-tryptophan + H2O
Not found in this genome: AroGA (COG2876), AroG2 (COG3200), AroD (COG0710), AroK2 (COG1685), AroC (COG0082), AroH (COG4401), TrpB2 (COG1350)
